Organism: Metallosphaera sedula DSM 5348. Proteins placed by automatic annotation (unreviewed entries).

Member: molybdopterin molybdotransferase (EC 2.10.1.1). Genes: Msed_0671 (A4YEJ4)
  adenylyl-molybdopterin + molybdate = Mo-molybdopterin + AMP + H(+) [RHEA:35047]
Member: cyclic pyranopterin monophosphate synthase (EC 4.6.1.17). Genes: moaC (Msed_2048, A4YID6)
  (8S)-3',8-cyclo-7,8-dihydroguanosine 5'-triphosphate = cyclic pyranopterin phosphate + diphosphate [RHEA:49580]

Pathway: molybdopterin biosynthesis (cofactor biosynthesis) in Metallosphaera sedula DSM 5348.
